# Carbon fixation pathways in prokaryotes - Dolichospermum sp. UHCC 0315A
KEGG pathway dou00720
Organism: Dolichospermum sp. UHCC 0315A (Prokaryotes > Bacteria > Cyanobacteriota > Dolichospermum)
Derived from the reference map by orthology, which does not show that the pathway is active here.
Class: Metabolism > Energy metabolism

[Reductive citrate cycle (Arnon-Buchanan cycle) (module M00173, partly present)]
1) Acetyl-CoA => Pyruvate. 2 Reduced ferredoxin + Acetyl-CoA + CO2 + 2 H+ <=> 2 Oxidized ferredoxin + Pyruvate + CoA (R01196, EC 1.2.7.1). Catalysed by pyruvate-ferredoxin/flavodoxin oxidoreductase: nifJ_1 (BMF77_00527), nifJ_2 (BMF77_03979). Alternatively: Pyruvate + CoA + Oxidized flavodoxin <=> Acetyl-CoA + CO2 + Reduced flavodoxin (R10866, EC 1.2.8.1). Catalysed by pyruvate-ferredoxin/flavodoxin oxidoreductase: nifJ_1, nifJ_2.
2) Pyruvate => Phosphoenolpyruvate. ATP + Pyruvate + H2O <=> AMP + Phosphoenolpyruvate + Orthophosphate (R00199, EC 2.7.9.2). Catalysed by pyruvate, water dikinase: ppsA_1 (BMF77_00542), ppsA_2 (BMF77_03597), cmdD (BMF77_04139).
3) Phosphoenolpyruvate => Oxaloacetate. Orthophosphate + Oxaloacetate <=> H2O + Phosphoenolpyruvate + CO2 (R00345, EC 4.1.1.31). Catalysed by phosphoenolpyruvate carboxylase: ppc (BMF77_01738).
4) Oxaloacetate => (S)-Malate. Reaction R00342. No gene is listed for this step.
5) (S)-Malate <=> Fumarate. Reaction R01082. No gene is listed for this step.
6) Fumarate <=> Succinate. Quinone + Succinate <=> Hydroquinone + Fumarate (R02164, EC 1.3.5.1). Catalysed by succinate dehydrogenase flavoprotein subunit: frdA_1 (BMF77_01291); succinate dehydrogenase iron-sulfur subunit: sdhB (BMF77_00847); succinate dehydrogenase cytochrome b subunit: BMF77_02325.
7) Succinate => Succinyl-CoA. ATP + Succinate + CoA <=> ADP + Orthophosphate + Succinyl-CoA (R00405, EC 6.2.1.5). Catalysed by succinyl-CoA synthetase alpha subunit: sucD_1 (BMF77_02436); succinyl-CoA synthetase beta subunit: sucC (BMF77_02433).
8) Succinyl-CoA => 2-Oxoglutarate. Reaction R01197. No gene is listed for this step.
9) 2-Oxoglutarate => Isocitrate. Isocitrate + NADP+ <=> 2-Oxoglutarate + CO2 + NADPH + H+ (R00267, EC 1.1.1.42). Catalysed by isocitrate dehydrogenase: icd (BMF77_02546).
10) Isocitrate => cis-Aconitate. Isocitrate <=> cis-Aconitate + H2O (R01900, EC 4.2.1.3). Catalysed by aconitate hydratase 2 / 2-methylisocitrate dehydratase: acnB (BMF77_01051).
11) cis-Aconitate => Citrate. Citrate <=> cis-Aconitate + H2O (R01325, EC 4.2.1.3). Catalysed by aconitate hydratase 2 / 2-methylisocitrate dehydratase: acnB.
12) Citrate => (3S)-Citryl-CoA. Reaction R01322. No gene is listed for this step.
13) (3S)-Citryl-CoA => Oxaloacetate + Acetyl-CoA. Reaction R00354. No gene is listed for this step.

[Further reactions]
- Acetyl-CoA => Malonyl-CoA. ATP + Acetyl-CoA + HCO3- <=> ADP + Orthophosphate + Malonyl-CoA (R00742, EC 6.4.1.2). Catalysed by acetyl-CoA carboxylase, biotin carboxylase subunit: accC (BMF77_00840); acetyl-CoA carboxylase carboxyl transferase subunit alpha: accA (BMF77_02263); acetyl-CoA carboxylase carboxyl transferase subunit beta: accD (BMF77_01379); acetyl-CoA carboxylase biotin carboxyl carrier protein: accB (BMF77_00823).
- 10-Formyltetrahydrofolate => 5,10-Methenyltetrahydrofolate. 5,10-Methenyltetrahydrofolate + H2O <=> 10-Formyltetrahydrofolate + H+ (R01655, EC 3.5.4.9). Catalysed by methylenetetrahydrofolate dehydrogenase (NADP+) / methenyltetrahydrofolate cyclohydrolase: folD (BMF77_02257).
- 5,10-Methenyltetrahydrofolate => 5,10-Methylenetetrahydrofolate. 5,10-Methylenetetrahydrofolate + NADP+ <=> 5,10-Methenyltetrahydrofolate + NADPH (R01220, EC 1.5.1.5). Catalysed by methylenetetrahydrofolate dehydrogenase (NADP+) / methenyltetrahydrofolate cyclohydrolase: folD.
- 5,10-Methylenetetrahydrofolate => 5-Methyltetrahydrofolate. 5-Methyltetrahydrofolate + NAD+ <=> 5,10-Methylenetetrahydrofolate + NADH + H+ (R07168, EC 1.5.1.54). Catalysed by methylenetetrahydrofolate reductase (NADH): yitJ (BMF77_04253).
- Acetyl phosphate <=> Acetate. ATP + Acetate <=> ADP + Acetyl phosphate (R00315, EC 2.7.2.1). Catalysed by acetate kinase: ackA (BMF77_01394).
- Acetate => Acetyl-CoA. ATP + Acetate + CoA <=> AMP + Diphosphate + Acetyl-CoA (R00235, EC 6.2.1.1). Catalysed by acetyl-CoA synthetase: acsA (BMF77_00799).
